Organism: Davidia involucrata
Source: MapMan bin assignment (PLAZA 5.0)

Genes assigned to this bin (4):
Dinv36544, Dinv06218, Dinv41530, Dinv28150

MapMan bin: RNA processing > messenger ribonucleoparticle (mRNP) export > TREX/THO mRNP trafficking complex > regulatory mRNA export factor (ZC11A)
Identifier: 16.10.1.6
Parent bin: RNA processing > messenger ribonucleoparticle (mRNP) export > TREX/THO mRNP trafficking complex
